MapMan bin: Nutrient uptake > sulfur assimilation > sulfate assimilation > ATP sulfurylase (APS)
Species: Punica granatum
Database: MapMan bin assignment (PLAZA 5.0)
Identifier: 25.2.1.1
Parent bin: Nutrient uptake > sulfur assimilation > sulfate assimilation

Genes assigned to this bin (2):
- PGR004G0228
- PGR083G1549
